Organism: Marchantia polymorpha
Source: MapMan bin assignment (MapMan store resource 538)

Genes assigned to this bin (1):
- mapoly0021s0093

MapMan bin: Protein translocation > endoplasmic reticulum > GET post-translational insertion system > component GET3
Identifier: 23.3.2.2
Parent bin: Protein translocation > endoplasmic reticulum > GET post-translational insertion system
